One subsystem of EMBL GEMs Mycobacterium triviale DSM 44153, a genome-scale metabolic model of Mycobacterium triviale DSM 44153: 5 reactions and 5 genes.
The model file names no subsystems; reactions are grouped by the subsystem or pathway that their identifiers have in BiGG, VMH, KEGG or MetaCyc, so a group may be only a fragment of its pathway.

reaction | equation | compartment | EC | gene rule | PMID
Acetyl CoA C acyltransferase  decanoyl CoA | Acetyl-CoA + Decanoyl CoA ⇌ 3-Oxododecanoyl-CoA + CoA | cytosol | 2.3.1.16 | WP_085109627.1 | -
Acetyl CoA C acyltransferase  dodecanoyl CoA | Acetyl-CoA + Dodecanoyl CoA n C120CoA ⇌ 3-Oxotetradecanoyl-CoA + CoA | cytosol | - | WP_085109627.1 | -
Acyl CoA dehydrogenase  2 methylbutnoyl CoA | O2 + 2 2-Methylbutanoyl-CoA → 2 H2O + 2 Trans-2-Methylbut-2-enoyl-CoA | cytosol | 1.3.99.2 | WP_085108097.1 or WP_085108821.1 | -
Acyl CoA dehydrogenase  decanoyl CoA | NAD+ + Decanoyl CoA ⇌ Trans-Dec-2-enoyl-CoA + H+ + NADH | cytosol | 1.1.1, 1.3.99.3 | WP_085109825.1 or WP_085111082.1 | -
Acyl CoA dehydrogenase  dodecanoyl CoA | NAD+ + Dodecanoyl CoA n C120CoA ⇌ H+ + NADH + Trans Dodec 2 enoyl CoA | cytosol | - | WP_085109825.1 or WP_085111082.1 | -

Subsystem: Lipids